A KEGG organism pathway
Organism: Pseudomonas fakonensis (Prokaryotes > Bacteria > other Gammaproteobacteria > Pseudomonas)
The steps and any description are KEGG's general ones. This genome's genes are matched to them by orthology.

Reaction sequence 1 (genes listed for only part of it)
1. Pyruvate => (R)-2-Methylmalate. Reaction R07399. No gene is listed for this step.
2. (R)-2-Methylmalate <=> 2-Methylmaleate. (R)-2-Methylmalate <=> 2-Methylmaleate + H2O (R03896, EC 4.2.1.35). Catalysed by 3-isopropylmalate/(R)-2-methylmalate dehydratase large subunit: leuC (KSS94_07945), leuC (KSS94_16090); 3-isopropylmalate/(R)-2-methylmalate dehydratase small subunit: leuD (KSS94_07950), leuD (KSS94_16095).
3. 2-Methylmaleate <=> D-erythro-3-Methylmalate. 2-Methylmaleate + H2O <=> D-erythro-3-Methylmalate (R03898, EC 4.2.1.35). Catalysed by 3-isopropylmalate/(R)-2-methylmalate dehydratase large subunit: leuC; 3-isopropylmalate/(R)-2-methylmalate dehydratase small subunit: leuD.
4. D-erythro-3-Methylmalate <=> 2-Oxobutanoate. 2-Oxobutanoate + CO2 + NADH + H+ <=> D-erythro-3-Methylmalate + NAD+ (R00994, EC 1.1.1.85). Catalysed by 3-isopropylmalate dehydrogenase: leuB (KSS94_07960).

Further reactions
* Pyruvate => Parapyruvate. Parapyruvate <=> 2 Pyruvate (R00008, EC 4.1.3.17). Catalysed by 4-hydroxy-4-methyl-2-oxoglutarate aldolase: KSS94_12360.
* Pyruvate => (S)-2-Acetolactate. (S)-2-Acetolactate + CO2 <=> 2 Pyruvate (R00226, EC 2.2.1.6). Catalysed by acetolactate synthase I/II/III large subunit: KSS94_03950, KSS94_05385, KSS94_06225, KSS94_12595, KSS94_15155; acetolactate synthase I/III small subunit: ilvN (KSS94_03955).
* Itaconate <=> Itaconyl-CoA. ATP + Itaconate + CoA <=> ADP + Orthophosphate + Itaconyl-CoA (R02404, EC 6.2.1.5). Catalysed by succinyl-CoA synthetase alpha subunit: sucD (KSS94_18235); succinyl-CoA synthetase beta subunit: sucC (KSS94_18240).
* Itaconyl-CoA <=> Itaconate. Succinyl-CoA + Itaconate <=> Succinate + Itaconyl-CoA (R02407, EC 2.8.3.-). Catalysed by itaconate CoA-transferase: KSS94_12305.
* (3S)-Citramalyl-CoA <=> Pyruvate. (3S)-Citramalyl-CoA <=> Acetyl-CoA + Pyruvate (R00237, EC 4.1.3.25). Catalysed by (S)-citramalyl-CoA lyase: KSS94_12285.
* (3S)-Citramalyl-CoA <=> Itaconyl-CoA. (3S)-Citramalyl-CoA <=> Itaconyl-CoA + H2O (R02491, EC 4.2.1.56). Catalysed by itaconyl-CoA hydratase / mesaconyl-C4 CoA hydratase: KSS94_12290.
* (S)-2-Methylmalate <=> (3S)-Citramalyl-CoA. Succinyl-CoA + (S)-2-Methylmalate <=> Succinate + (3S)-Citramalyl-CoA (R03154, EC 2.8.3.22). Catalysed by itaconate CoA-transferase: KSS94_12305.

Name of this pathway: C5-Branched dibasic acid metabolism - Pseudomonas fakonensis
KEGG pathway pfak00660
Class: Metabolism > Carbohydrate metabolism
